Ubiquinone biosynthesis in Candidatus Nitrosotenuis cloacae SAT1

Genome GCF_000955905.1 (Nitrososphaerota); 4 of 9 orthologous groups present.

- UbiD, 3-polyprenyl-4-hydroxybenzoate decarboxylase catalytic subunit (COG0043; EC 4.1.1.98): SU86_RS06355 (WP_048188315.1, 480 aa), SU86_RS08100 (WP_048188689.1, 443 aa)
  a 4-hydroxy-3-(all-trans-polyprenyl)benzoate + H(+) = a 2-(all-trans-polyprenyl)phenol + CO2
- UbiX, 3-polyprenyl-4-hydroxybenzoate decarboxylase partner subunit (COG0163; EC 2.5.1.129): SU86_RS05315 (WP_048187990.1, 184 aa)
  dimethylallyl phosphate + FMNH2 = prenylated FMNH2 + phosphate
- AarF, Probable protein kinase of UbiI (COG0661): SU86_RS08765 (WP_048188811.1, 515 aa)
- UbiG, 2-polyprenyl-6-hydroxyphenol methylase (COG2227; EC 2.1.1.222): SU86_RS00770 (WP_048186845.1, 410 aa), SU86_RS02630 (WP_048187216.1, 290 aa)
  a 3-(all-trans-polyprenyl)benzene-1,2-diol + S-adenosyl-L-methionine = a 2-methoxy-6-(all-trans-polyprenyl)phenol + S-adenosyl-L-homocysteine + H(+)
Not found in this genome: UbiC (COG3161), UbiA (COG0382), UbiH (COG0654), COQ7 (COG2941), COQ4 (COG5031)
